# Two-component system - Candidatus Chlamydia sanziniae
KEGG pathway csaz02020
Organism: Candidatus Chlamydia sanziniae (Prokaryotes > Bacteria > Chlamydiota > Chlamydia)
The steps and any description are KEGG's general ones. This genome's genes are matched to them by orthology.
Class: Environmental Information Processing > Signal transduction

Interactions and regulation (reference wiring, genes placed by orthology):
- D-Glucose 6-phosphate is linked to Cs308_0296 [uhpC] (relation type not given).

Genes:
- Cs308_0717: cytochrome bd ubiquinol oxidase subunit I [K00425; EC 7.1.1.7]
- Cs308_0718: cytochrome bd ubiquinol oxidase subunit II [K00426; EC 7.1.1.7]
- Cs308_0932: RNA polymerase sigma factor FliA [K02405]
- Cs308_0401: RNA polymerase sigma-54 factor [K03092]
- Cs308_0598: serine protease Do [K04771; EC 3.4.21.107]
- Cs308_0296: MFS transporter, OPA family, sugar phosphate sensor protein UhpC [K07783]
